# Porphyrin metabolism - Ornithobacterium rhinotracheale DSM 15997
KEGG pathway orh00860
Organism: Ornithobacterium rhinotracheale DSM 15997 (Prokaryotes > Bacteria > Bacteroidota > Ornithobacterium)
Derived from the reference map by orthology, which does not show that the pathway is active here.
Class: Metabolism > Metabolism of cofactors and vitamins

## Heme biosynthesis, plants and bacteria, glutamate => heme (module M00121, partly present)
1. L-Glutamate => L-Glutamyl-tRNA(Glu). Reaction R05578. No gene is listed for this step.
2. L-Glutamyl-tRNA(Glu) => (S)-4-Amino-5-oxopentanoate. L-Glutamyl-tRNA(Glu) + NADPH + H+ <=> (S)-4-Amino-5-oxopentanoate + tRNA(Glu) + NADP+ (R04109, EC 1.2.1.70). Catalysed by glutamyl-tRNA reductase: Ornrh_1254.
3. (S)-4-Amino-5-oxopentanoate => 5-Aminolevulinate. 5-Aminolevulinate <=> (S)-4-Amino-5-oxopentanoate (R02272, EC 5.4.3.8). Catalysed by glutamate-1-semialdehyde 2,1-aminomutase: Ornrh_0653.
4. 5-Aminolevulinate => Porphobilinogen. 2 5-Aminolevulinate <=> Porphobilinogen + 2 H2O (R00036, EC 4.2.1.24). Catalysed by porphobilinogen synthase: Ornrh_0897.
5. Porphobilinogen => Hydroxymethylbilane. 4 Porphobilinogen + H2O <=> Hydroxymethylbilane + 4 Ammonia (R00084, EC 2.5.1.61). Catalysed by hydroxymethylbilane synthase: Ornrh_1253.
6. Hydroxymethylbilane => Uroporphyrinogen III. Hydroxymethylbilane <=> Uroporphyrinogen III + H2O (R03165, EC 4.2.1.75). Catalysed by uroporphyrinogen-III synthase: Ornrh_1252, Ornrh_1031.
7. Uroporphyrinogen III => Coproporphyrinogen III. Uroporphyrinogen III <=> Coproporphyrinogen III + 4 CO2 (R03197, EC 4.1.1.37). Catalysed by uroporphyrinogen decarboxylase: Ornrh_1251.
8. Coproporphyrinogen III => Protoporphyrinogen IX. Coproporphyrinogen III + 2 S-Adenosyl-L-methionine <=> Protoporphyrinogen IX + 2 CO2 + 2 L-Methionine + 2 5'-Deoxyadenosine (R06895, EC 1.3.98.3). Catalysed by oxygen-independent coproporphyrinogen III oxidase: Ornrh_0202.
9. Protoporphyrinogen IX => Protoporphyrin. Protoporphyrinogen IX + 3 Acceptor <=> Protoporphyrin + 3 Reduced acceptor (R12605, EC 1.3.99.-). Catalysed by protoporphyrinogen IX oxidase: Ornrh_0210.
10. Protoporphyrin => Heme. Protoporphyrin + Fe2+ <=> Heme + 2 H+ (R00310, EC 4.98.1.1). Catalysed by protoporphyrin/coproporphyrin ferrochelatase: Ornrh_0638.

## Further reactions
- Coproporphyrin III => Fe-coproporphyrin III. Fe-coproporphyrin III + 2 H+ <=> Coproporphyrin III + Fe2+ (R11329, EC 4.99.1.9). Catalysed by protoporphyrin/coproporphyrin ferrochelatase: Ornrh_0638.
- Uroporphyrinogen I => Coproporphyrinogen I. Uroporphyrinogen I <=> Coproporphyrinogen I + 4 CO2 (R04972, EC 4.1.1.37). Catalysed by uroporphyrinogen decarboxylase: Ornrh_1251.
